Organism: Marinihelvus fidelis. Proteins placed by automatic annotation (unreviewed entries).

Sub-pathway: 2-oxobutanoate from L-threonine
Step 1 of 1: threonine ammonia-lyase (EC 4.3.1.19). Genes: ilvA (F3N42_00155, A0A5N0TG32)
  L-threonine = 2-oxobutanoate + NH4(+) [RHEA:22108]

Sub-pathway: L-isoleucine from 2-oxobutanoate
Step 1 of 4: acetolactate synthase (EC 2.2.1.6). Genes: F3N42_00120 (A0A5N0TFZ5)
  2 pyruvate + H(+) = (2S)-2-acetolactate + CO2 [RHEA:25249]
Step 2 of 4: ketol-acid reductoisomerase (NADP(+)) (EC 1.1.1.86); ketol-acid reductoisomerase [NAD(P)(+)] (EC 1.1.1.383). Genes: ilvC (F3N42_00115, A0A5N0THR1)
  (2R)-2,3-dihydroxy-3-methylbutanoate + NADP(+) = (2S)-2-acetolactate + NADPH + H(+) [RHEA:22068]
  (2R,3R)-2,3-dihydroxy-3-methylpentanoate + NADP(+) = (S)-2-ethyl-2-hydroxy-3-oxobutanoate + NADPH + H(+) [RHEA:13493]
Step 3 of 4: dihydroxy-acid dehydratase (EC 4.2.1.9). Genes: ilvD (F3N42_00110, A0A5N0TFS0)
  (2R,3R)-2,3-dihydroxy-3-methylpentanoate = (S)-3-methyl-2-oxopentanoate + H2O [RHEA:27694]
  (2R)-2,3-dihydroxy-3-methylbutanoate = 3-methyl-2-oxobutanoate + H2O [RHEA:24809]
Step 4 of 4: branched-chain-amino-acid transaminase (EC 2.6.1.42). Genes: ilvE (F3N42_08835, A0A5N0T8S1)
  L-isoleucine + 2-oxoglutarate = (S)-3-methyl-2-oxopentanoate + L-glutamate [RHEA:24801]
  L-leucine + 2-oxoglutarate = 4-methyl-2-oxopentanoate + L-glutamate [RHEA:18321]
  L-valine + 2-oxoglutarate = 3-methyl-2-oxobutanoate + L-glutamate [RHEA:24813]
Step 4 of 4: branched-chain-amino-acid transaminase (EC 2.6.1.42). Genes: ilvE (F3N42_00135, A0A5N0THN6)
  L-valine + 2-oxoglutarate = 3-methyl-2-oxobutanoate + L-glutamate [RHEA:24813]
  L-isoleucine + 2-oxoglutarate = (S)-3-methyl-2-oxopentanoate + L-glutamate [RHEA:24801]
  L-leucine + 2-oxoglutarate = 4-methyl-2-oxopentanoate + L-glutamate [RHEA:18321]

Pathway: L-isoleucine biosynthesis (amino-acid biosynthesis) in Marinihelvus fidelis.
